7,8-dihydroneopterin triphosphate biosynthesis in Micromonospora parathelypteridis

Class: Cofactor biosynthesis. Proteins placed by automatic annotation (unreviewed entries).

Sub-pathway: 7,8-dihydroneopterin triphosphate from GTP
Step 1 of 1: GTP cyclohydrolase I (EC 3.5.4.16). Genes: folE (HNR20_002510, A0A840VMV8)
  GTP + H2O = 7,8-dihydroneopterin 3'-triphosphate + formate + H(+) [RHEA:17473]
